Ectoine biosynthesis in Catellatospora coxensis

Class: Amine and polyamine biosynthesis. Proteins placed by automatic annotation (unreviewed entries).

Sub-pathway: L-ectoine from L-aspartate 4-semialdehyde
Step 1 of 3: diaminobutyrate--2-oxoglutarate transaminase (EC 2.6.1.76). Genes: ectB (Cco03nite_80660, A0A8J3PDR6)
  L-2,4-diaminobutanoate + 2-oxoglutarate = L-aspartate 4-semialdehyde + L-glutamate [RHEA:11160]
